Phagosome - Apium graveolens (celery)
KEGG pathway agrv04145
Organism: Apium graveolens (celery) (Eukaryotes > Plants > Eudicots > Parsley family)
Derived from the reference map by orthology, which does not show that the pathway is active here.
Only part of this genome's gene assignments is listed here.
Class: Cellular Processes > Transport and catabolism

Phagocytosis is the process of taking in relatively large particles by a cell, and is a central mechanism in the tissue remodeling, inflammation, and defense against infectious agents. A phagosome is formed when the specific receptors on the phagocyte surface recognize ligands on the particle surface. After formation, nascent phagosomes progressively acquire digestive characteristics. This maturation of phagosomes involves regulated interaction with the other membrane organelles, including recycling endosomes, late endosomes and lysosomes. The fusion of phagosomes and lysosomes releases toxic products that kill most bacteria and degrade them into fragments. However, some bacteria have strategies to escape the bactericidal mechanisms associated with phagocytosis and survive within host phagocytes.

Interactions and regulation (reference wiring, genes placed by orthology):
* 141692895 [RAB5A] binds 141708683 [PIK3C3].
* 141684158 [RAB7A]/141687242 [RAB7A] binds 141712983 [TUBB].

Genes:
* 141708683: phosphatidylinositol 3-kinase [K00914; EC 2.7.1.137]
* 141683380: cathepsin B-like protease 3 [K01363; EC 3.4.22.1]
* 141707102: dynamin-2A-like [K01528; EC 3.6.5.5]
* 141668151: V-type H+-transporting ATPase subunit A [K02145; EC 7.1.2.2]
* 141718127: V-type H+-transporting ATPase subunit d [K02146]
* 141666969: V-type H+-transporting ATPase subunit B [K02147]
* 141684394: V-type proton ATPase subunit C-like [K02148]
* 141717412: V-type proton ATPase subunit C-like [K02148]
* 141721831: V-type H+-transporting ATPase subunit D [K02149]
* 141663781: V-type proton ATPase subunit E-like [K02150]
* 141668295: V-type proton ATPase subunit E-like [K02150]
* 141677274: V-type proton ATPase subunit E-like [K02150]
* 141678920: V-type proton ATPase subunit E1-like [K02150]
* 141693576: V-type proton ATPase subunit F [K02151]
* 141667103: V-type proton ATPase subunit a3-like [K02154]
* 141682889: V-type proton ATPase subunit a3-like [K02154]
* 141697924: V-type proton ATPase subunit a1-like isoform X1 [K02154]
* 141667269: V-type proton ATPase 16 kDa proteolipid subunit [K02155]
* 141672067: rac-like GTP-binding protein 5 [K04392]
* 141712116: protein transport protein SEC61 subunit gamma and related proteins [K07342]
* 141712983: tubulin beta-2 chain [K07375]
* 141692895: ras-related protein RABF1 [K07887]
* 141684158: ras-related protein Rab7 [K07897; EC 3.6.5.2]
* 141687242: ras-related protein Rab7 [K07897; EC 3.6.5.2]
* 141724011: calreticulin [K08057]
* 141681028: phosphoinositide-3-kinase, regulatory subunit 4 [K08333; EC 2.7.11.1]
* 141664329: beclin [K08334]
* 141701911: ubiquitin-like protein ATG12 [K08336]
* 141672270: autophagy-related protein 5 [K08339]
* 141704136: autophagy-related protein 8C-like [K08341]
* 141721313: autophagy-related protein 8C-like [K08341]
* 141692345: ubiquitin-like-conjugating enzyme ATG3 [K08343]
* 141693975: syntaxin 18 [K08492]
* 141671778: vesicle-associated membrane protein 722-like [K08515]
* 141678389: putative vesicle-associated membrane protein 726 [K08515]
* 141693165: vesicle-associated membrane protein 714 [K08515]
* 141659585: protein transport protein Sec61 subunit beta-like [K09481]
* 141688950: uncharacterized protein LOC141688950 [K09481]
* 141659143: uncharacterized protein LOC141659143 [K10418]
* 141702876: uncharacterized protein LOC141702876 [K10418]
* 141711764: vacuolar protein sorting-associated protein 16 [K20180]
* 141721020: vacuolar protein sorting-associated protein 18 [K20181]
* 141697872: vacuolar protein sorting-associated protein 33A [K20182]
* 141668752: UV radiation resistance-associated gene protein [K21249]
* 141716960: voltage-gated hydrogen channel 1 [K22644]
* 141724866: vacuolar fusion protein CCZ1, animal type [K27045]
